A KEGG organism pathway
Organism: Pyramidobacter piscolens (Prokaryotes > Bacteria > Synergistota > Pyramidobacter)
The steps and any description are KEGG's general ones. This genome's genes are matched to them by orthology.

Genes
* CE91St28_02690: aspartate racemase [K01779; EC 5.1.1.13]

Name of this pathway: Nonribosomal peptide structures - Pyramidobacter piscolens
KEGG pathway ppio01054
Class: Metabolism > Metabolism of terpenoids and polyketides
